Organism: Triticum dicoccoides
Source: MapMan bin assignment (PLAZA 5.0)

Genes assigned to this bin (4):
- LOC119324119 (putative E3 ubiquitin-protein ligase RF298)
- LOC119364431 (putative E3 ubiquitin-protein ligase RF298)
- TRIDC5AG031730
- TRIDC5BG033400

MapMan bin: Protein homeostasis > ubiquitin-proteasome system > ubiquitin-fold protein conjugation > ubiquitin conjugation (ubiquitylation) > ubiquitin-ligase E3 activities > RING-domain E3 ligase activities > E3 ubiquitin ligase (PIR)
Identifier: 19.2.2.1.4.3.7
Parent bin: Protein homeostasis > ubiquitin-proteasome system > ubiquitin-fold protein conjugation > ubiquitin conjugation (ubiquitylation) > ubiquitin-ligase E3 activities > RING-domain E3 ligase activities
